Phospholipid metabolism in Streptomyces antimycoticus

Class: Lipid metabolism. Proteins placed by automatic annotation (unreviewed entries).

Member: CDP-diacylglycerol--glycerol-3-phosphate 1-phosphatidyltransferase (EC 2.7.8.5). Genes: SANT12839_068310 (A0A4D4KIM5)
  a CDP-1,2-diacyl-sn-glycerol + sn-glycerol 3-phosphate = a 1,2-diacyl-sn-glycero-3-phospho-(1'-sn-glycero-3'-phosphate) + CMP + H(+) [RHEA:12593]
Other members. Genes: SANT12839_014010 (A0A4D4K2H0)
